Organism: Sphaerisporangium krabiense. Proteins placed by automatic annotation (unreviewed entries).

Member: ribonucleoside-diphosphate reductase (EC 1.17.4.1). Genes: BJ981_006503 (A0A7W8ZB48), BJ981_006504 (A0A7W8ZBA2)
  a 2'-deoxyribonucleoside 5'-diphosphate + [thioredoxin]-disulfide + H2O = a ribonucleoside 5'-diphosphate + [thioredoxin]-dithiol [RHEA:23252]

Pathway: DNA replication (genetic information processing) in Sphaerisporangium krabiense.
